Clusters of the STRING functional association network
Organism: Nocardia seriolae

Porphyrin biosynthesis, and Cytochrome complex assembly: ccsB, APA94208.1, APA94209.1, APA94210.1, APA94211.1, hemL, hemB, APA94222.1, hemC, hemA, hemD, APA96213.1, hemH, APA99875.1, hemE, cysG
Porphyrin biosynthesis, and Uroporphyrinogen-III synthase HemD: hemL, hemB, APA94222.1, hemC, hemA, hemD, APA96213.1, hemH, APA99875.1, hemE, cysG
Porphyrin biosynthesis: hemL, hemB, APA94222.1, hemC, hemA
Cytochrome complex assembly, and Redoxin: ccsB, APA94208.1, APA94209.1, APA94210.1, APA94211.1
Cobalamin metabolic process: cobM, cobF, cbiB, cobS, cobN, APA99083.1, cobA, APA99090.1, cobL, cobB, cobO, chlD, cobQ, mmaB
Tetrapyrrole methylase, and Cobalamin metabolic process: cobM, cobF, APA99083.1, cobA, APA99090.1, cobL
Mixed, incl. Ribonuclease H domain, and Novobiocin biosynthesis: APA97161.1, APA97162.1, APA97163.1, APA97164.1, APA97165.1, APA97166.1, APA97167.1
Mixed, incl. Aminopeptidase activity: APA94214.1, APA94215.1, APA94216.1, APA94217.1, APA94218.1
Steroid degradation, and Sulfotransferase family: tesI, kstD, APA95328.1, hsaB, hsaC, hsaD, hsaA, kshA, APA95337.1, APA95374.1, APA95719.1, APA96421.1, APA96422.1, APA97331.1, pecR, APA97333.1, APA97334.1, APA98209.1, APA98373.1, APA98374.1, APA98748.1, APA98898.1, APB00322.1, APB00358.1, etbC, APB00810.1, APB00812.1, APB00842.1, APB00865.1, APB00910.1
Mixed, incl. ABC transporter, BtuC-like, and Periplasmic binding protein: APA94170.1, APA95263.1, APA95295.1, APA95296.1, APA95297.1, APA95583.1, APA96383.1, APA96384.1, APA96385.1, efeB, APA96489.1, APA96559.1, APA96560.1, APA96561.1, APA96562.1, APA96563.1, APA96564.1, APA96581.1, APA97501.1, APA97502.1, APA97503.1, APA97928.1, hmuV, APA98787.1, APA98788.1, APA98789.1, APA99026.1, APA99027.1, APA99028.1, APA99289.1, APA99290.1, APA99291.1, APB00194.1, APB00721.1, APB00759.1, APB01242.1, APB01243.1, malK, APB01245.1, APB01246.1, APB01247.1, APB01616.1
Mixed, incl. ABC transporter, BtuC-like, and Periplasmic binding protein: APA94170.1, APA95263.1, APA95295.1, APA95296.1, APA95297.1, APA95583.1, APA96383.1, APA96384.1, APA96385.1, efeB, APA96489.1, APA96581.1, APA97501.1, APA97502.1, APA97503.1, APA97928.1, hmuV, APA98787.1, APA98788.1, APA98789.1, APA99026.1, APA99027.1, APA99028.1, APA99289.1, APA99290.1, APA99291.1, APB00194.1, APB00721.1, APB00759.1, APB01242.1, APB01243.1, malK, APB01245.1, APB01246.1, APB01247.1, APB01616.1
Steroid degradation, and Sulfotransferase family: tesI, kstD, APA95328.1, APA95374.1, APA95719.1, APA96421.1, APA96422.1, APA97331.1, pecR, APA97333.1, APA97334.1, APA98209.1, APA98373.1, APA98374.1, APA98748.1, APA98898.1, APB00322.1, APB00358.1, etbC, APB00810.1, APB00812.1, APB00842.1, APB00865.1, APB00910.1
Mixed, incl. ABC transporter, BtuC-like, and Periplasmic binding protein: APA94170.1, APA95263.1, APA95295.1, APA95296.1, APA95297.1, APA95583.1, APA96489.1, APA97501.1, APA97502.1, APA97503.1, APA97928.1, hmuV, APA98787.1, APA98788.1, APA98789.1, APA99289.1, APA99290.1, APA99291.1, APB00194.1, APB00721.1, APB00759.1, APB01242.1, APB01243.1, malK, APB01245.1, APB01246.1, APB01247.1, APB01616.1
Mixed, incl. ABC transporter, BtuC-like, and Periplasmic binding protein: APA94170.1, APA95263.1, APA95295.1, APA95296.1, APA95297.1, APA95583.1, APA96489.1, APA97501.1, APA97502.1, APA97503.1, hmuV, APA98787.1, APA98788.1, APA98789.1, APA99289.1, APA99290.1, APA99291.1, APB00194.1, APB00721.1, APB00759.1, APB01616.1
FecCD transport family, and Periplasmic binding protein: APA97501.1, APA97502.1, APA97503.1, hmuV, APA98787.1, APA98788.1, APA98789.1, APA99289.1, APA99290.1, APA99291.1, APB00721.1, APB01616.1
FecCD transport family, and Periplasmic binding protein: APA99289.1, APA99290.1, APA99291.1, APB00721.1, APB01616.1
Steroid degradation: tesI, kstD, APA95328.1, APA95374.1, APA96421.1, APA96422.1, APA98209.1, APA98373.1, APA98374.1, APA98748.1, APA98898.1, APB00322.1, etbC, APB00810.1, APB00812.1, APB00842.1, APB00865.1, APB00910.1
Succinate dehydrogenase/fumarate reductase flavoprotein, catalytic domain superfamily, and SnoaL-like domain: tesI, kstD, APA95328.1, APA95374.1, APB00842.1, APB00910.1
Zinc chaperone CobW-like, C-terminal, and Zinc ion transport: APA95263.1, APA95295.1, APA95296.1, APA95297.1, APA95583.1, APB00759.1
Ferric binding protein, and Putrescine transport: APA97928.1, APB01243.1, malK, APB01245.1, APB01246.1
Mixed, incl. Dyp-type peroxidase, and EfeO-type cupredoxin-like domain: APA96383.1, APA96384.1, APA96385.1, efeB, APA96581.1, APA99026.1, APA99027.1, APA99028.1
Mixed, incl. Iron ion transmembrane transport, and Ferrous iron transporter FeoA domain: APA96559.1, APA96560.1, APA96561.1, APA96562.1, APA96563.1, APA96564.1
Mixed, incl. Nitrate metabolic process, and Prosthetic group metabolic process: htpX, modC, APA94690.1, APA94691.1, APA94692.1, APA94693.1, APA94694.1, APA94811.1, APA94812.1, plsC, APA94825.1, APA95051.1, APA95410.1, pepD, APA95597.1, moeA, APA96204.1, APA96206.1, APA96209.1, nirB, nirD, narI, narJ, narH, narG, mobA, nuoG, APA96574.1, APA96791.1, APA98508.1, APA98510.1, APA98511.1, APA98512.1, APA98513.1, APA98514.1, APA98515.1, APA98551.1, APA98552.1, APA98553.1, narI-2, APA99469.1, APA99470.1, APA99471.1, APA99472.1, APA99473.1, APA99475.1, APB00751.1, moaA, APB00753.1, moaC, moaE, bphG, APB00959.1, APB01010.1, APB01677.1, APB01858.1
Mixed, incl. Nitrate metabolic process, and Prosthetic group metabolic process: htpX, modC, APA94690.1, APA94691.1, APA94692.1, APA94693.1, APA94694.1, APA95051.1, pepD, APA95597.1, moeA, APA96204.1, APA96206.1, APA96209.1, nirB, nirD, narI, narJ, narH, narG, mobA, nuoG, APA96574.1, APA96791.1, APA98508.1, APA98510.1, APA98511.1, APA98512.1, APA98513.1, APA98514.1, APA98515.1, APA98551.1, APA98552.1, APA98553.1, narI-2, APA99469.1, APA99470.1, APA99471.1, APA99472.1, APA99473.1, APA99475.1, APB00751.1, moaA, APB00753.1, moaC, moaE, bphG, APB00959.1, APB01010.1, APB01677.1, APB01858.1
Mixed, incl. Nitrate metabolic process, and Prosthetic group metabolic process: htpX, modC, APA94690.1, APA94691.1, APA94692.1, APA94693.1, APA94694.1, APA95051.1, pepD, APA95597.1, moeA, APA96204.1, APA96206.1, APA96209.1, nirB, nirD, narI, narJ, narH, narG, mobA, nuoG, APA96574.1, APA96791.1, APA98551.1, APA98552.1, APA98553.1, narI-2, APA99469.1, APA99470.1, APA99471.1, APA99472.1, APA99473.1, APA99475.1, APB00751.1, moaA, APB00753.1, moaC, moaE, bphG, APB00959.1, APB01010.1, APB01677.1, APB01858.1
Nitrate metabolic process, and Reductase C-terminal: APA95051.1, APA96206.1, APA96209.1, nirB, nirD, narI, narJ, narH, narG, APA96791.1, APA98551.1, APA98552.1, APA98553.1, narI-2, APA99469.1, APA99470.1, APA99471.1, APA99472.1, APA99473.1, APA99475.1, bphG, APB00959.1, APB01010.1, APB01677.1, APB01858.1
Nitrate metabolic process, and Nitrate import: APA95051.1, APA96206.1, APA96209.1, nirB, nirD, narI, narJ, narH, narG, APA98551.1, APA98552.1, APA98553.1, narI-2, APA99475.1, bphG, APB01010.1, APB01677.1
Nitrate metabolic process: narI, narJ, narH, narG, APA98551.1, APA98552.1, APA98553.1, narI-2, APA99475.1, APB01010.1
Nitrate reductase complex: APA98551.1, APA98552.1, APA98553.1, narI-2, APA99475.1
Nitrite reductase activity, and Nitrate import: APA95051.1, APA96209.1, nirB, nirD, bphG, APB01677.1
Reductase C-terminal, and Rubredoxin: APA96791.1, APA99469.1, APA99470.1, APA99471.1, APA99472.1, APA99473.1, APB00959.1, APB01858.1
Mixed, incl. Prosthetic group metabolic process, and Molybdate ion transport: htpX, modC, APA94690.1, APA94691.1, APA94692.1, APA94693.1, APA94694.1, pepD, APA95597.1, moeA, APA96204.1, mobA, nuoG, APA96574.1, APB00751.1, moaA, APB00753.1, moaC, moaE
Prosthetic group metabolic process, and Molybdate ion transport: modC, APA94690.1, APA94691.1, APA94692.1, APA94693.1, APA94694.1, moeA, APA96204.1, mobA, APB00751.1, moaA, APB00753.1, moaC, moaE
Prosthetic group metabolic process: moeA, APA96204.1, APB00751.1, moaA, APB00753.1, moaC, moaE
Molybdate ion transport, and Protein of unknown function DUF885: modC, APA94690.1, APA94691.1, APA94692.1, APA94693.1
Mixed, incl. Domain of unknown function DUF202, and 4Fe-4S binding domain: APA98508.1, APA98510.1, APA98511.1, APA98512.1, APA98513.1, APA98514.1, APA98515.1
Mixed, incl. Sucrose-6F-phosphate phosphohydrolase, and Histidine triad (HIT) protein: APA94811.1, APA94812.1, plsC, APA94825.1, APA95410.1
Mixed, incl. Respiratory electron transport chain, and ATPase complex: nasA, phnA, APA97917.1, APA97918.1, APA97919.1, hyfC, APA97921.1, hyfF, APA97923.1, APA97924.1, APA97926.1, APA97927.1, APA98420.1, hydA, mvhG, APA98423.1, APA98424.1, hydB, APA98426.1, hypD, hypC, APA98429.1
Mixed, incl. Glucose catabolic process, and NADH:ubiquinone oxidoreductase: phnA, APA97917.1, APA97918.1, APA97919.1, hyfC, APA97921.1, hyfF, APA97923.1, APA97924.1, APA97926.1, APA97927.1
Glucose catabolic process, and Nickel-dependent hydrogenase: APA97918.1, hyfC, APA97921.1, hyfF, APA97923.1
